Organism: Cercocebus atys. Proteins placed by automatic annotation (unreviewed entries).

Sub-pathway: 5-aminolevulinate from glycine
Step 1 of 1: 5-aminolevulinate synthase (EC 2.3.1.37). Genes: ENSCATG00000006585.1 (A0A2K5KL57), ENSCATG00000043824.1 (A0A2K5NY31)
  succinyl-CoA + glycine + H(+) = 5-aminolevulinate + CO2 + CoA [RHEA:12921]

Sub-pathway: coproporphyrinogen-III from 5-aminolevulinate
Step 1 of 4: porphobilinogen synthase (EC 4.2.1.24). Genes: ENSCATG00000034504.1 (A0A2K5M8S9)
  2 5-aminolevulinate = porphobilinogen + 2 H2O + H(+) [RHEA:24064]
Step 2 of 4: hydroxymethylbilane synthase (EC 2.5.1.61). Genes: ENSCATG00000039176.1 (A0A2K5N424)
  4 porphobilinogen + H2O = hydroxymethylbilane + 4 NH4(+) [RHEA:13185]
Step 3 of 4: uroporphyrinogen-III synthase (EC 4.2.1.75). Genes: ENSCATG00000033517.1 (A0A2K5M2M7)
  hydroxymethylbilane = uroporphyrinogen III + H2O [RHEA:18965]
Step 4 of 4: uroporphyrinogen decarboxylase (EC 4.1.1.37). Genes: ENSCATG00000038518.1 (A0A2K5MZP6)
  uroporphyrinogen III + 4 H(+) = coproporphyrinogen III + 4 CO2 [RHEA:19865]
  uroporphyrinogen I + 4 H(+) = coproporphyrinogen I + 4 CO2 [RHEA:31239]

Sub-pathway: protoporphyrinogen-IX from coproporphyrinogen-III (O2 route)
Step 1 of 1: coproporphyrinogen oxidase (EC 1.3.3.3). Genes: ENSCATG00000025419.1 (A0A2K5L676)
  coproporphyrinogen III + O2 + 2 H(+) = protoporphyrinogen IX + 2 CO2 + 2 H2O [RHEA:18257]

Sub-pathway: protoporphyrin-IX from protoporphyrinogen-IX
Step 1 of 1: protoporphyrinogen oxidase (EC 1.3.3.4). Genes: ENSCATG00000030808.1 (A0A2K5LKC9)
  protoporphyrinogen IX + 3 O2 = protoporphyrin IX + 3 H2O2 [RHEA:25576]

Pathway: protoporphyrin-IX biosynthesis (porphyrin-containing compound metabolism) in Cercocebus atys.
